Pathway: Autophagy - yeast - Cryptococcus gattii
KEGG pathway cgi04138
Organism: Cryptococcus gattii (Eukaryotes > Fungi > Basidiomycetes > Tremellomycetes)
Derived from the reference map by orthology, which does not show that the pathway is active here.
Class: Cellular Processes > Transport and catabolism

[Interactions and regulation (reference wiring, genes placed by orthology)]
- CGB_I2550C [KRAS]/CGB_B3270C [KRAS] activates CGB_H5240W [PKA]/CGB_A3580C [PKA].
- CGB_H5240W [PKA]/CGB_A3580C [PKA] indirectly inhibits CGB_D0640C [ULK2] and CGB_A8670C [ATG13] by phosphorylation.
- CGB_A8670C [ATG13] activates CGB_I1270C [ATG9] and CGB_D0640C [ULK2].
- CGB_D0640C [ULK2] activates CGB_I1270C [ATG9] and CGB_B9050C [ATG2] by phosphorylation.
- CGB_B9050C [ATG2] activates CGB_I1270C [ATG9] and CGB_E3530C [WIPI1_2].
- CGB_I1270C [ATG9] binds CGB_H2130C [ATG27] and CGB_I1470W [ATG11].
- CGB_I1270C [ATG9] activates CGB_E3530C [WIPI1_2].
- CGB_D4340C [RAPTOR]/CGB_B3530W [RAPTOR] binds CGB_F1480W [MTOR].
- CGB_M1340C [MLST8] binds CGB_F1480W [MTOR].
- The complex of CGB_D0640C [ULK2] + CGB_F0220C [SNF1] + CGB_B4290W [SAK1] activates CGB_F0220C [SNF1] by phosphorylation.
- CGB_F0220C [SNF1] indirectly activates CGB_D0640C [ULK2].
- subunit of the ARP2/3 complex group (subunit of the ARP2/3 complex, CGB_H4660C [ACTR2], CGB_I1680C [ACTR3], CGB_B3500W [ARPC5], CGB_D5270C [ARPC4], CGB_I2590W [ARPC3], CGB_E5700C [ARPC2]) activates CGB_I1470W [ATG11].
- CGB_C0190C [SPT]/CGB_A8300W [SPT] inhibits the complex of CGB_D4340C [RAPTOR]/CGB_B3530W [RAPTOR] + CGB_F1480W [MTOR] + CGB_M1340C [MLST8].
- The complex of CGB_D4340C [RAPTOR]/CGB_B3530W [RAPTOR] + CGB_F1480W [MTOR] + CGB_M1340C [MLST8] activates CGB_N0290C [SCH9] by phosphorylation.
- The complex of CGB_D4340C [RAPTOR]/CGB_B3530W [RAPTOR] + CGB_F1480W [MTOR] + CGB_M1340C [MLST8] inhibits CGB_A8670C [ATG13] by phosphorylation.
- CGB_N0290C [SCH9] inhibits CGB_H1030C [MAPK7] and CGB_C9140C [RIM15].
- CGB_H1030C [MAPK7] inhibits CGB_H5240W [PKA]/CGB_A3580C [PKA] by phosphorylation.
- The complex of CGB_M2380W [EIF2AK4] + CGB_H0620C [EIF2S1] + CGB_D4340C [RAPTOR]/CGB_B3530W [RAPTOR] + CGB_F1480W [MTOR] + CGB_M1340C [MLST8] inhibits CGB_M2380W [EIF2AK4] by phosphorylation.
- CGB_M2380W [EIF2AK4] activates CGB_H0620C [EIF2S1] by phosphorylation.
- The complex of CGB_B3670C [IGBP1] + CGB_D4340C [RAPTOR]/CGB_B3530W [RAPTOR] + CGB_F1480W [MTOR] + CGB_M1340C [MLST8] + CGB_E4650C [PPP2C] activates CGB_B3670C [IGBP1] by phosphorylation.
- CGB_B3670C [IGBP1] activates CGB_E4650C [PPP2C].
- CGB_E4650C [PPP2C] indirectly inhibits CGB_D0640C [ULK2] by dephosphorylation.
- CGB_I3410W [TIPRL] inhibits CGB_B3670C [IGBP1].
- CGB_C4170W [BECN] binds CGB_A3240C [PIK3C3].
- CGB_A3240C [PIK3C3] activates 1-Phosphatidyl-D-myo-inositol by phosphorylation.
- CGB_N3340W [IPMK] indirectly inhibits 1-Phosphatidyl-1D-myo-inositol 3-phosphate.
- 1-Phosphatidyl-1D-myo-inositol 3-phosphate activates CGB_E3530C [WIPI1_2].
- CGB_K2320C [PIK3R4] activates CGB_A3240C [PIK3C3].
- CGB_A3520W [MTMR6_7_8] activates 1-Phosphatidyl-1D-myo-inositol 3-phosphate by dephosphorylation.
- CGB_C7410W [IP6K] indirectly inhibits 1-Phosphatidyl-1D-myo-inositol 3-phosphate.
- CGB_H0560C [ATG7] activates CGB_E4120C [ATG12] and CGB_A9330C [GABARAP].
- CGB_N3520C [ATG5] binds CGB_E4120C [ATG12].
- The complex of CGB_E4120C [ATG12] + CGB_N3520C [ATG5] indirectly activates CGB_A9330C [GABARAP].
- The complex of CGB_E4120C [ATG12] + CGB_N3520C [ATG5] activates CGB_K4160W [ATG3].
- CGB_K4160W [ATG3] activates CGB_A9330C [GABARAP].
- CGB_K2500C [ATG4] activates CGB_A9330C [GABARAP].
- CGB_K2500C [ATG4] inhibits the complex of Phosphatidylethanolamine + CGB_A9330C [GABARAP].

[Genes]
- CGB_I2550C: ras2 protein [K07827]
- CGB_B3270C: RAS small monomeric GTPase [K07827]
- CGB_H5240W: serine/threonine kinase [K04345; EC 2.7.11.11]
- CGB_A3580C: protein serine/threonine kinase [K04345; EC 2.7.11.11]
- CGB_B4290W: ser/Thr protein kinase [K21157; EC 2.7.11.1]
- CGB_F0220C: SNF1A/AMP-activated protein kinase [K12761; EC 2.7.11.1]
- CGB_D0640C: hypothetical protein [K08269; EC 2.7.11.1]
- CGB_A8670C: hypothetical protein [K08331]
- CGB_I1270C: autophagic vacuole formation-related protein [K17907]
- CGB_B9050C: hypothetical protein [K17906]
- CGB_E3530C: autophagy-related protein [K17908]
- CGB_H2130C: hypothetical protein [K21141]
- CGB_I1470W: myosin heavy chain (Zipper protein) (Myosin II) (Non-muscle MHC) [K08330]
- CGB_H4660C: actin binding protein [K17260]
- CGB_I1680C: actin-like protein 3 (Actin-related protein 3) [K18584]
- subunit of the ARP2/3 complex (CGB_F5350W): Arc40p [K05757]
- CGB_E5700C: arp2/3 complex 34 kDa subunit (p34-arc) [K05758]
- CGB_I2590W: arp2/3 complex 21 kDa subunit (p21-arc) [K05756]
- CGB_D5270C: hypothetical protein [K05755]
- CGB_B3500W: arp2/3 complex 16 kDa subunit (p16-arc) [K05754]
- CGB_N0290C: protein kinase Sch9 [K19800; EC 2.7.11.1]
- CGB_H1030C: MAP kinase [K04464; EC 2.7.11.24]
- CGB_C0190C: component of serine palmitoyltransferase putative; Lcb2p [K00654; EC 2.3.1.50]
- CGB_A8300W: serine C-palmitoyltransferase [K00654; EC 2.3.1.50]
- CGB_D4340C: regulatory associated protein of mTOR [K07204]
- CGB_B3530W: hypothetical protein [K07204]
- CGB_F1480W: phosphatidylinositol 3-kinase TOR1 [K07203; EC 2.7.11.1]
- CGB_M1340C: hypothetical protein [K08266]
- CGB_B3670C: hypothetical protein [K17606]
- CGB_E4650C: serine/threonine protein phosphatase 2A, catalytic subunit [K04382; EC 3.1.3.16]
- CGB_I3410W: signal transduction-related protein [K17607]
- CGB_C9140C: hypothetical protein [K12767; EC 2.7.11.36]
- CGB_M2380W: translational activator protein kinase Gcn2 [K16196; EC 2.7.11.1]
- CGB_H0620C: eukaryotic translation initiation factor 2 alpha subunit [K03237]
- CGB_H0350W: cyclin-dependent protein kinase [K06655; EC 2.7.11.22]
- CGB_A9330C: microtubule binding protein [K08341]
- CGB_C4170W: hypothetical protein [K08334]
- CGB_K2320C: protein kinase domain-containing protein [K08333; EC 2.7.11.1]
- CGB_A3240C: phosphatidylinositol 3-kinase [K00914; EC 2.7.1.137]
- CGB_N3340W: arginine metabolism transcriptional control protein [K00915; EC 2.7.1.140, 2.7.1.151]
- CGB_C7410W: hypothetical protein [K07756; EC 2.7.4.21]
- CGB_A3520W: phosphatidylinositol 3-phosphate [K18083; EC 3.1.3.64, 3.1.3.95]
- CGB_E4120C: hypothetical protein [K08336]
- CGB_H0560C: ubiquitin-like conjugating enzyme [K08337]
- CGB_N3520C: hypothetical protein [K08339]
- CGB_K4160W: autophagy-related protein [K08343]
- CGB_K2500C: hypothetical protein [K08342; EC 3.4.22.-]
- CGB_K2360W: hypothetical protein [K08502]
- CGB_G3100W: hypothetical protein [K08493]
- CGB_K3280C: vesicle membrane protein (v-SNARE) with acyltransferase activity; Ykt6p [K08516]
- CGB_F1040W: vesicular-fusion protein sec18 [K06027; EC 3.6.4.6]
- CGB_H2180W: vesicular-fusion protein [K15296]
- CGB_K3630W: RAB small monomeric GTPase [K07897; EC 3.6.5.2]
- CGB_D3240W: protein-vacuolar targeting protein [K20195]
- CGB_N1420W: vacuolar membrane protein [K20179]
- CGB_B9090C: vacuole organization and biogenesis-related protein [K20180]
- CGB_C2010C: DigA protein [K20181]
- CGB_E2330C: vacuolar protein sorting 33A [K20182]
- CGB_B2370C: hypothetical protein [K20177]
- CGB_F2050W: late endosome to vacuole transport-related protein [K20178]
- CGB_L0360C: rab guanyl-nucleotide exchange factor [K20183]
- CGB_H3560C: vacuolar protein sorting 41 [K20184]
- CGB_B6400C: vacuolar protein sorting protein of the Sec1p/Munc-18 family,VpsB [K12479]
- CGB_D1530C: endopeptidase [K01381; EC 3.4.23.25]
- CGB_F5270W: endopeptidase [K01381; EC 3.4.23.25]
- CGB_A5790C: endopeptidase [K01381; EC 3.4.23.25]
- CGB_D9150W: serine-type endopeptidase [K01336; EC 3.4.21.48, 3.4.21.-]
- CGB_C1640C: lipase [K17900; EC 3.1.1.3]
- CGB_F6250C: hypothetical protein [K06902]
- CGB_I0360W: vacuolar amino acid transporter 3 [K14209]
